# Apoptosis - multiple species - Pleuronectes platessa (European plaice)
KEGG pathway pplt04215
Organism: Pleuronectes platessa (European plaice) (Eukaryotes > Animals > Fishes > other Teleostei)
Derived from the reference map by orthology, which does not show that the pathway is active here.
Class: Cellular Processes > Cell growth and death

Apoptosis is an evolutionarily conserved process used by multicellular organisms to developmentally regulate cell number or to eliminate cells that are potentially detrimental to the organism. The major players are caspases, caspase inhibitors, members of the Bcl-2 family of pro- and anti-apoptotic proteins and adaptors of the Ced-4/APAF-1 type. Mammals, by comparison with Caenorhabditis and Drosophila, exhibit highly complex extrinsic and intrinsic pathways for apoptosis induction. However, recent analyses of whole genome sequences from cnidarians (e.g. Hydra) suggest that the caspase and Bcl-2 families were already highly complex in cnidarians and that Caenorhabditis and Drosophila lost many of the genes involved in apoptosis.

Interactions and regulation (reference wiring, genes placed by orthology):
  Key: -> activation, -| inhibition, => induced expression, =| repressed expression, --- binding, -+- dissociation, ..> indirect effect, -/- lost interaction, ... state change.
  tnfrsf1a/si:ch211-112c15.8 -> fadd
  fadd -> casp8/casp20/casp10
  casp8/casp20/casp10 -> casp7/128425126 [CASP7]
  bida/bcl2l11/128444618 [BID] -| bcl2b/bcl2l1/128454742 [BCL2L1]
  bcl2b/bcl2l1/128454742 [BCL2L1] -| zgc:153993/128457321 [BAX]/128457986 [BAX]
  128440000 [DIABLO]/128440799 [DIABLO] -| birc2 group (birc2, xiap, birc5a, birc5b)
  birc2 group -| casp9; casp7/128425126 [CASP7]; casp3a/128446070 [CASP3]/128446071 [CASP3]
  casp9 -> casp7/128425126 [CASP7]; casp3a/128446070 [CASP3]/128446071 [CASP3]
  128451500 [HTRA2] -| birc2 group
  septin4b/128457649 [SEPT4] -| birc2 group
  128453533 [CYC]/128456539 [CYC] -> apaf1
  apaf1 -> casp9
  mapk10 group (mapk10, mapk8b, mapk9, mapk8a) -> apaf1 (indirect effect)
  birc7 -| casp7/128425126 [CASP7]
  ngfrb/nradd/ngfra -> fadd

Genes:
  apaf1 (128428724): apoptotic protease-activating factor [K02084]
  zgc:153993 (128424934): apoptosis regulator BAX [K02159]
  128457321: apoptosis regulator BAX [K02159]
  128457986: apoptosis regulator BAX [K02159]
  bcl2b (128454081): apoptosis regulator Bcl-2 [K02161]
  casp3a (128437083): caspase-3a [K02187; EC 3.4.22.56]
  128446070: caspase-3 [K02187; EC 3.4.22.56]
  128446071: caspase-3 [K02187; EC 3.4.22.56]
  fadd (128455124): FAS-associated death domain protein [K02373]
  boka (128448507): Bcl-2-related ovarian killer protein [K02561]
  bokb (128455128): Bcl-2-related ovarian killer protein [K02561]
  ngfrb (128426988): tumor necrosis factor receptor superfamily member 16 [K02583]
  nradd (128449293): tumor necrosis factor receptor superfamily member 16 [K02583]
  ngfra (128459228): tumor necrosis factor receptor superfamily member 16 [K02583]
  si:ch211-112c15.8 (128443077): tumor necrosis factor receptor superfamily member 1A [K03158]
  tnfrsf1a (128448837): tumor necrosis factor receptor superfamily member 1A [K03158]
  128425126: caspase-3 [K04397; EC 3.4.22.60]
  casp7 (128427202): caspase-7 [K04397; EC 3.4.22.60]
  casp8 (128454353): caspase-8 [K04398; EC 3.4.22.61]
  casp20 (128454354): caspase 20, apoptosis-related cysteine peptidase [K04398; EC 3.4.22.61]
  casp10 (128456536): caspase-8 [K04398; EC 3.4.22.61]
  casp9 (128443081): caspase-9 isoform X1 [K04399; EC 3.4.22.62]
  mapk10 (128424718): mitogen-activated protein kinase 10 isoform X1 [K04440; EC 2.7.11.24]
  mapk8b (128426450): mitogen-activated protein kinase 8 isoform X1 [K04440; EC 2.7.11.24]
  mapk9 (128446014): mitogen-activated protein kinase 9 isoform X1 [K04440; EC 2.7.11.24]
  mapk8a (128453376): mitogen-activated protein kinase 8 isoform X1 [K04440; EC 2.7.11.24]
  bcl2l1 (128442227): Bcl-2-like 1 (apoptosis regulator Bcl-X) [K04570]
  128454742: Bcl-2-like 1 (apoptosis regulator Bcl-X) [K04570]
  xiap (128446428): E3 ubiquitin-protein ligase XIAP [K04725; EC 2.3.2.27]
  128444618: BH3 interacting domain death agonist [K04726]
  bida (128444619): BH3 interacting domain death agonist [K04726]
  becn1 (128426303): beclin [K08334]
  128451500: serine protease HTRA2, mitochondrial [K08669; EC 3.4.21.108]
  birc5a (128426727): baculoviral IAP repeat-containing protein 5 [K08731]
  birc5b (128442002): baculoviral IAP repeat-containing protein 5 [K08731]
  128453533: cytochrome c [K08738]
  128456539: cytochrome c [K08738]
  128440000: diablo IAP-binding mitochondrial protein [K10522]
  128440799: diablo IAP-binding mitochondrial protein isoform X1 [K10522]
  birc6 (128453824): LOW QUALITY PROTEIN: baculoviral IAP repeat-containing protein 6 [K10586; EC 2.3.2.23]
  birc2 (128456732): baculoviral IAP repeat-containing protein 2/3 [K16060]
  birc7 (128442930): baculoviral IAP repeat-containing protein 7/8 [K16061]
  bcl2l11 (128453074): Bcl-2-like protein 11 [K16341]
  septin4b (128440119): septin 4 [K16943]
  128457649: septin 4 [K16943]
